Organism: Mus musculus (translated from human by orthology)

Regulation collected from pathway and interaction resources:
- Myc (Myc proto-oncogene protein) inhibits [this gene product] [SPIKE; PMID 17093053]
- Ar (Androgen receptor) regulates transcription of [this gene product] [HTRIdb; PMID 20610535]
- Binding partners, no direction known: Ferry3 [HINT, IntAct; PMID 26496610, 33961781, 37267906]

Target: Ppp1r21
Identifier: Q3TDD9
Protein name: Protein phosphatase 1 regulatory subunit 21